Osmoregulated periplasmic glucan (OPG) biosynthesis in Roseobacter ponti

Class: Glycan metabolism. Proteins placed by automatic annotation (unreviewed entries).

Other members. Genes: G3256_15085 (A0A858SWW8)
